EMBL GEMs Isoptericola variabilis JZ7: Amino Acid Metabolism
Organism: Isoptericola variabilis JZ7
5 reactions and 6 genes.
The model file names no subsystems; reactions are grouped by the subsystem or pathway that their identifiers have in BiGG, VMH, KEGG or MetaCyc, so a group may be only a fragment of its pathway.

reaction | equation | compartment | EC | gene rule | PMID
ALAD_L: L-alanine dehydrogenase | L-Alanine + H2O + NAD+ → H+ + NADH + Ammonium + Pyruvate | cytosol | 1.4.1.1 | WP_069982542.1 | -
PLPS: Pyridoxal-5-phosphate synthase | Glyceraldehyde 3-phosphate + L-Glutamine + Alpha-D-Ribose 5-phosphate → L-Glutamate + H+ + 3 H2O + Phosphate + Pyridoxal 5'-phosphate | cytosol | - | WP_069983607.1 and WP_069984813.1 | -
ORNTAC: Ornithine transacetylase | N2-Acetyl-L-ornithine + L-Glutamate ⇌ N-Acetyl-L-glutamate + Ornithine | cytosol | 2.3.1.35 | WP_069982841.1 or WP_069983194.1 | -
PUTA3 | L-Glutamate 5-semialdehyde + H2O + NAD+ → L-Glutamate + 2 H+ + NADH | cytosol | 1.2.1.88 | WP_084818051.1 | -
STPT1: Phosphoserine:homoserine phosphotransferase | L-Homoserine + O-Phospho-L-serine → O-Phospho-L-homoserine + L-Serine | cytosol | - | - | -